FMN biosynthesis in Orycteropus afer afer

Class: Cofactor biosynthesis. Proteins placed by automatic annotation (unreviewed entries).

Sub-pathway: FMN from riboflavin (ATP route)
Step 1 of 1: riboflavin kinase (EC 2.7.1.26). Genes: RFK (A0A8B6ZQ69)
  riboflavin + ATP = FMN + ADP + H(+) [RHEA:14357]
